One subsystem of EMBL GEMs Congregibacter litoralis KT71, a genome-scale metabolic model of Congregibacter litoralis KT71: 11 reactions and 11 genes.
The model file names no subsystems; reactions are grouped by the subsystem or pathway that their identifiers have in BiGG, VMH, KEGG or MetaCyc, so a group may be only a fragment of its pathway.

- D-Glucose 6-phosphate + NADP+ <-> 6-phospho-D-glucono-1,5-lactone + H+ + NADPH in the cytosol. Glucose 6-phosphate dehydrogenase (EC 1.1.1.49), encoded by WP_008294972.1.
- 6-phospho-D-glucono-1,5-lactone + H2O -> 6-Phospho-D-gluconate + H+ in the cytosol. 6-phosphogluconolactonase (EC 3.1.1.31), encoded by WP_008294973.1.
- 6-Phospho-D-gluconate -> 2-Dehydro-3-deoxy-D-gluconate 6-phosphate + H2O in the cytosol. 6-phosphogluconate dehydratase (EC 4.2.1.12), encoded by WP_008294970.1.
- 2-Dehydro-3-deoxy-D-gluconate 6-phosphate -> Glyceraldehyde 3-phosphate + Pyruvate in the cytosol. 2-dehydro-3-deoxy-phosphogluconate aldolase (EC 4.1.2.55), encoded by WP_008294971.1.
- Glyceraldehyde 3-phosphate + Sedoheptulose 7-phosphate <-> D-Erythrose 4-phosphate + D-Fructose 6-phosphate in the cytosol. Transaldolase (EC 2.2.1.2), encoded by WP_040362330.1.
- D-Erythrose 4-phosphate + D-Xylulose 5-phosphate <-> D-Fructose 6-phosphate + Glyceraldehyde 3-phosphate in the cytosol. Transketolase (EC 2.2.1.1), encoded by WP_008293469.1 or (WP_008292700.1 and WP_040362145.1).
- Alpha-D-Ribose 5-phosphate + D-Xylulose 5-phosphate <-> Glyceraldehyde 3-phosphate + Sedoheptulose 7-phosphate in the cytosol. Transketolase (EC 2.2.1.1), encoded by WP_008293469.1 or (WP_008292700.1 and WP_040362145.1).
- D-Glucose 6-phosphate <-> Beta D glucose 6 phosphate in the cytosol. Glucose 6 phosphate isomerase (EC 5.3.1.9), encoded by WP_008295325.1.
- NADP+ + Beta D glucose 6 phosphate -> 6-phospho-D-glucono-1,5-lactone + H+ + NADPH in the cytosol. Beta-D-Glucose-6-phosphate NADP+ 1-oxoreductase (EC 1.1.1.49), encoded by WP_008294972.1.
- Alpha-D-Ribose 5-phosphate <-> D-Ribulose 5-phosphate in the cytosol. Ribose-5-phosphate isomerase (EC 5.3.1.6), encoded by WP_008293483.1.
- D-Ribulose 5-phosphate <-> D-Xylulose 5-phosphate in the cytosol. Ribulose 5-phosphate 3-epimerase (EC 5.1.3.1), encoded by WP_008292831.1.

Subsystem: Pentose phosphate pathway